Organism: Malus domestica
Source: MapMan bin assignment (PLAZA 5.0)

Genes assigned to this bin (1):
- MD12G1109000

MapMan bin: External stimuli response > toxic compounds > arsenic > arsenate reductase (ACR2)
Identifier: 26.7.2.1
Parent bin: External stimuli response > toxic compounds > arsenic
